A KEGG organism pathway
Organism: Pseudoalteromonas luteoviolacea (Prokaryotes > Bacteria > other Gammaproteobacteria > Pseudoalteromonas)
Derived from the reference map by orthology, which does not show that the pathway is active here.

[Reaction sequence 1]
1) Oxaloacetate + Propanoyl-CoA <=> 2-Methylcitrate. 2-Methylcitrate + CoA <=> Propanoyl-CoA + Oxaloacetate + H2O (R00931, EC 2.3.3.5). Catalysed by 2-methylcitrate synthase: S4054249_24630.
2) 2-Methylcitrate => 2-Methyl-trans-aconitate. 2-Methylcitrate <=> 2-Methyl-trans-aconitate + H2O (R11263, EC 4.2.1.117). Catalysed by 2-methylcitrate dehydratase (2-methyl-trans-aconitate forming): S4054249_24635.
3) 2-Methyl-trans-aconitate <=> (Z)-But-2-ene-1,2,3-tricarboxylate (R11264, EC 5.3.3.-). Catalysed by 2-methylaconitate isomerase: S4054249_24640.
  Alternative to steps 2-3: 2-Methylcitrate => (Z)-But-2-ene-1,2,3-tricarboxylate. 2-Methylcitrate <=> (Z)-But-2-ene-1,2,3-tricarboxylate + H2O (R04424, EC 4.2.1.79). Catalysed by 2-methylcitrate dehydratase: prpD (S4054249_08165).
4) (Z)-But-2-ene-1,2,3-tricarboxylate <=> (2S,3R)-3-Hydroxybutane-1,2,3-tricarboxylate. (2S,3R)-3-Hydroxybutane-1,2,3-tricarboxylate <=> (Z)-But-2-ene-1,2,3-tricarboxylate + H2O (R04425, EC 4.2.1.99). Catalysed by aconitate hydratase 2 / 2-methylisocitrate dehydratase: S4054249_14330, S4054249_01040.
5) (2S,3R)-3-Hydroxybutane-1,2,3-tricarboxylate <=> Succinate. (2S,3R)-3-Hydroxybutane-1,2,3-tricarboxylate <=> Pyruvate + Succinate (R00409, EC 4.1.3.30). Catalysed by methylisocitrate lyase: prpB (S4054249_24625).
6) Succinate => Fumarate. Quinone + Succinate <=> Hydroquinone + Fumarate (R02164, EC 1.3.5.1). Catalysed by succinate dehydrogenase flavoprotein subunit: sdhA (S4054249_12090); succinate dehydrogenase iron-sulfur subunit: sdhB (S4054249_12085); succinate dehydrogenase cytochrome b subunit: S4054249_02865, S4054249_12100; succinate dehydrogenase membrane anchor subunit: S4054249_02870, sdhD (S4054249_12095).
7) Fumarate => (S)-Malate. (S)-Malate <=> Fumarate + H2O (R01082, EC 4.2.1.2). Catalysed by fumarate hydratase, class I: S4054249_14980; fumarate hydratase, class II: aspA (S4054249_20375).
8) (S)-Malate => Oxaloacetate. (S)-Malate + NAD+ <=> Oxaloacetate + NADH + H+ (R00342, EC 1.1.1.37). Catalysed by malate dehydrogenase: S4054249_04865.

[Further reactions]
  Propenoyl-CoA <=> 3-Hydroxypropionyl-CoA. 3-Hydroxypropionyl-CoA <=> Propenoyl-CoA + H2O (R03045, EC 4.2.1.17). Catalysed by 3-hydroxyacyl-CoA dehydrogenase / enoyl-CoA hydratase / 3-hydroxybutyryl-CoA epimerase: fadJ (S4054249_08835); 3-hydroxyacyl-CoA dehydrogenase / enoyl-CoA hydratase / 3-hydroxybutyryl-CoA epimerase / enoyl-CoA isomerase: fadB (S4054249_00050).
  3-Oxopropanoate => Acetyl-CoA. 3-Oxopropanoate + CoA + NAD+ <=> Acetyl-CoA + CO2 + NADH + H+ (R00705, EC 1.2.1.18, 1.2.1.27). Catalysed by malonate-semialdehyde dehydrogenase (acetylating) / methylmalonate-semialdehyde dehydrogenase: S4054249_13895.
  3-Oxopropanoate => Acetyl-CoA. 3-Oxopropanoate + CoA + NADP+ <=> Acetyl-CoA + CO2 + NADPH + H+ (R00706, EC 1.2.1.18). Catalysed by malonate-semialdehyde dehydrogenase (acetylating) / methylmalonate-semialdehyde dehydrogenase: S4054249_13895.
  Propanoyl-CoA <=> Propionyladenylate. Propionyladenylate + CoA <=> AMP + Propanoyl-CoA (R00926, EC 6.2.1.1). Catalysed by acetyl-CoA synthetase: S4054249_03705.
  Propionyladenylate <=> Propanoate. ATP + Propanoate <=> Diphosphate + Propionyladenylate (R01354, EC 6.2.1.1). Catalysed by acetyl-CoA synthetase: S4054249_03705.
  Propanoyl phosphate <=> Propanoyl-CoA. Propanoyl-CoA + Orthophosphate <=> Propanoyl phosphate + CoA (R00921, EC 2.3.1.8). Catalysed by phosphate acetyltransferase: S4054249_12160.
  Thiamin diphosphate + 2-Oxobutanoate => 2-(alpha-Hydroxypropyl)thiamine diphosphate. 2-Oxobutanoate + Thiamin diphosphate <=> 2-(alpha-Hydroxypropyl)thiamine diphosphate + CO2 (R10996, EC 1.2.4.4). Catalysed by 2-oxoisovalerate dehydrogenase E1 component subunit alpha: S4054249_11780; 2-oxoisovalerate dehydrogenase E1 component subunit beta: S4054249_11775.
  2-(alpha-Hydroxypropyl)thiamine diphosphate + Enzyme N6-(lipoyl)lysine <=> Enzyme N6-(S-propyldihydrolipoyl)lysine + Thiamin diphosphate (R10997, EC 1.2.4.4). Catalysed by 2-oxoisovalerate dehydrogenase E1 component subunit alpha: S4054249_11780; 2-oxoisovalerate dehydrogenase E1 component subunit beta: S4054249_11775.
  Enzyme N6-(S-propyldihydrolipoyl)lysine => Enzyme N6-(dihydrolipoyl)lysine + Propanoyl-CoA. Propanoyl-CoA + Enzyme N6-(dihydrolipoyl)lysine <=> CoA + Enzyme N6-(S-propyldihydrolipoyl)lysine (R10998, EC 2.3.1.168). Catalysed by 2-oxoisovalerate dehydrogenase E2 component (dihydrolipoyl transacylase): S4054249_11770.
  Enzyme N6-(dihydrolipoyl)lysine => Enzyme N6-(lipoyl)lysine. Enzyme N6-(dihydrolipoyl)lysine + NAD+ <=> Enzyme N6-(lipoyl)lysine + NADH + H+ (R07618, EC 1.8.1.4). Catalysed by dihydrolipoyl dehydrogenase: S4054249_02430, S4054249_23505.
  Propanoate <=> Propanoyl phosphate. ATP + Propanoate <=> ADP + Propanoyl phosphate (R01353, EC 2.7.2.1). Catalysed by acetate kinase: S4054249_12155.
  Acetyl-CoA => Malonyl-CoA. ATP + Acetyl-CoA + HCO3- <=> ADP + Orthophosphate + Malonyl-CoA (R00742, EC 6.4.1.2). Catalysed by acetyl-CoA carboxylase, biotin carboxylase subunit: S4054249_01825; acetyl-CoA carboxylase carboxyl transferase subunit alpha: S4054249_06695; acetyl-CoA carboxylase carboxyl transferase subunit beta: S4054249_17085; acetyl-CoA carboxylase biotin carboxyl carrier protein: S4054249_01830.
  (S)-Methylmalonate semialdehyde => Propanoyl-CoA. (S)-Methylmalonate semialdehyde + CoA + NAD+ <=> Propanoyl-CoA + CO2 + NADH + H+ (R00935, EC 1.2.1.27). Catalysed by malonate-semialdehyde dehydrogenase (acetylating) / methylmalonate-semialdehyde dehydrogenase: S4054249_13895.
  Succinate <=> Succinyl-CoA. ATP + Succinate + CoA <=> ADP + Orthophosphate + Succinyl-CoA (R00405, EC 6.2.1.5). Catalysed by succinyl-CoA synthetase alpha subunit: S4054249_12065; succinyl-CoA synthetase beta subunit: sucC (S4054249_12070).
  Glycerone phosphate => Methylglyoxal. Glycerone phosphate <=> Methylglyoxal + Orthophosphate (R01016, EC 4.2.3.3). Catalysed by methylglyoxal synthase: S4054249_05835.
  Methylglyoxal => Hydroxyacetone. Methylglyoxal + NADPH + H+ <=> Hydroxyacetone + NADP+ (R02528, EC 1.1.1.-). Catalysed by NADP-dependent alcohol dehydrogenase: S4054249_18420.

The pathway described above: Propanoate metabolism - Pseudoalteromonas luteoviolacea
KEGG pathway plz00640
Class: Metabolism > Carbohydrate metabolism

[Modules complete in this genome]
  Methylcitrate cycle (M00982)
